eugenol and isoeugenol biosynthesis

Organism: Miscanthus sinensis
Source: MsinensisCyc enzyme list, placed on PMN pathways by enzyme name (computationally predicted pathway/genome database)

Reaction steps:
1. coniferyl alcohol + acetyl-CoA => coniferyl acetate + coenzyme A (EC 2.3.1.224; RXN-9244)
   enzyme: coniferyl alcohol acetyltransferase, encoded by Misin11G204900, Misin11G204800, Misin11G207000, Misin06G092400, Misin12G211200, Misin06G100300, Misin07G557900, Misin05G118800, Misin12G211100, Misin15G039900, Misin19G041300, Misin10G112400, Misin10G112600, Misin10G112500, Misin03G350100, MisinT480300, Misin09G130000, Misin07G557700, Misin18G045900
2. coniferyl acetate + NADPH => isoeugenol + acetate + NADP+ (EC 1.1.1.319; RXN-9246)
   no enzyme is linked to this step in the database
3. coniferyl acetate + NADPH => eugenol + acetate + NADP+ (EC 1.1.1.318; RXN-9245)
   enzyme: Eugenol synthase, encoded by Misin05G001600, Misin05G096300
   enzyme: eugenol synthase, encoded by Misin06G363000, Misin18G144400, Misin06G412300
   follows step 1

Genes (24): Misin11G204900, Misin11G204800, Misin11G207000, Misin06G092400, Misin12G211200, Misin06G100300, Misin07G557900, Misin05G118800, Misin12G211100, Misin15G039900, Misin19G041300, Misin10G112400, Misin10G112600, Misin10G112500, Misin03G350100, MisinT480300, Misin09G130000, Misin07G557700, Misin18G045900, Misin05G001600, Misin05G096300, Misin06G363000, Misin18G144400, Misin06G412300

Identifier: PWY-5859
Pathway class: Cinnamate Biosynthesis
Linked pathways: coniferyl alcohol -> phenylpropanoid biosynthesis
Evidence in the reference record: computational

Summary (from the reference record of this pathway):
Eugenol and isoeugenol are scent volatiles of the phenylpropene type that plants emit as attractants and in defense. The phenylpropenes have a phenyl ring with a propenyl side chain derived from coumaryl, coniferyl and sinapyl alcohol which precursors of the lignin biosynthetic pathway [PMID 17912370]. Eugenol has been in the forefront of the spice trade since ancient times, the food-preserving and analgesic properties of eugenol-rich clove has led discoveries of new nations and trade routes. The characteristic scent of basil plant is due to the volatile eugenol, produced by the enzyme eugenol synthase [PMID 17912370]. The antimicrobial properties of neutrophils are shown to be inhibited by eugenol [PMID 18215676]. Different plants emit them in combinations of varying amounts which imparts the distinctive aromas of flowers, in Clarkia the flowers emit an equal mixture of eugenol and isogenol giving them strong scents [PMID 18208524] and in Petunia the flowers emit more isoeugenol and small amounts of eugenol having odor similar to freshly cut herbs. The emission of these scent volatiles are diurnal in Petunia, the maximum being at midnight [PMID 17241449].
